Organism: Hydrogenophaga aromaticivorans. Proteins placed by automatic annotation (unreviewed entries).

Other members. Genes: F3K02_01895 (A0A7Y8KVZ9)

Pathway: L-methionine biosynthesis via salvage pathway (amino-acid biosynthesis) in Hydrogenophaga aromaticivorans.
